Sulfur relay system - Desulfosporosinus meridiei
KEGG pathway dmi04122
Organism: Desulfosporosinus meridiei (Prokaryotes > Bacteria > Clostridia > Desulfosporosinus)
Derived from the reference map by orthology, which does not show that the pathway is active here.
Class: Genetic Information Processing > Folding, sorting and degradation

Interactions and regulation (reference wiring, genes placed by orthology)
* Key: -> activation, -| inhibition, => induced expression, =| repressed expression, --- binding, -+- dissociation, ..> indirect effect, -/- lost interaction, ... state change.
* Desmer_1183 [moaD] --- Desmer_1184 [moeB]
* Desmer_2273 [ynjE] is linked to Desmer_0955 [iscS] (relation type not given)
* Desmer_0955 [iscS] -> Desmer_1184 [moeB]

Genes
* Desmer_0955: cysteine desulfurase NifS [K04487; EC 2.8.1.7]
* Desmer_0957: tRNA (5-methylaminomethyl-2-thiouridylate)-methyltransferase [K00566; EC 2.8.1.13]
* Desmer_0718: molybdenum cofactor biosynthesis protein A [K03639; EC 4.1.99.22]
* Desmer_1183: molybdopterin converting factor, small subunit [K03636]
* Desmer_2273: rhodanese-related sulfurtransferase [K21028; EC 2.8.1.11]
* Desmer_1184: dinucleotide-utilizing enzyme possibly involved in molybdopterin or thiamin biosynthesis [K21029; EC 2.7.7.80]
* Desmer_0719: cyclic pyranopterin monophosphate synthase subunit MoaC [K03637; EC 4.6.1.17]
* Desmer_0721: molybdopterin adenylyltransferase [K03831; EC 2.7.7.75]
